One subsystem of EMBL GEMs Enterobacter kobei, a genome-scale metabolic model of Enterobacter kobei: 8 reactions and 14 genes.
The model file names no subsystems; reactions are grouped by the subsystem or pathway that their identifiers have in BiGG, VMH, KEGG or MetaCyc, so a group may be only a fragment of its pathway.

1. Alanine racemase, EC 5.1.1.1
   L-Alanine <-> D-Alanine  (cytosol)
   Genes: WP_088218723.1 or WP_088220456.1

2. D-Amino acid dehydrogenase, EC 1.4.99.1
   D-Alanine + FAD + H2O -> FADH2 + Ammonium + Pyruvate  (cytosol)
   Genes: WP_088218724.1

3. L-alanine transaminase, EC 2.6.1.2
   2-Oxoglutarate + L-Alanine <-> L-Glutamate + Pyruvate  (cytosol)
   Genes: WP_088218530.1 or WP_088219276.1 or WP_088220088.1 or WP_088220910.1

4. Aspartate transaminase, EC 2.6.1.1
   2-Oxoglutarate + L-Aspartate <-> L-Glutamate + Oxaloacetate  (cytosol)
   Genes: WP_088218530.1 or WP_088219749.1 or WP_088220065.1 or WP_088220910.1

5. L-asparaginase, EC 3.5.1.38
   L-Asparagine + H2O -> L-Aspartate + Ammonium  (cytosol)
   Genes: WP_088219372.1 or WP_088222109.1

6. Asparagine synthase (glutamine-hydrolysing), EC 6.3.5.4
   L-Aspartate + ATP + L-Glutamine + H2O -> AMP + L-Asparagine + L-Glutamate + H+ + Diphosphate  (cytosol)
   Genes: WP_088220024.1

7. Asparagine synthetase, EC 6.3.1.1
   L-Aspartate + ATP + Ammonium -> AMP + L-Asparagine + H+ + Diphosphate  (cytosol)
   Genes: WP_088221283.1

8. L-aspartase, EC 4.3.1.1
   L-Aspartate -> Fumarate + Ammonium  (cytosol)
   Genes: WP_088220512.1

Subsystem: Alanine and Aspartate Metabolism